MapMan bin: RNA processing > RNA modification > mRNA polyadenylation > Cleavage Stimulatory Factor (CstF) complex > component ESP1
Species: Oryza sativa Japonica Group
Database: MapMan bin assignment (MapMan store resource 541)
Identifier: 16.2.2.3.4
Parent bin: RNA processing > RNA modification > mRNA polyadenylation > Cleavage Stimulatory Factor (CstF) complex

Genes assigned to this bin (1):
- LOC4339300 (cleavage stimulating factor 64)
